Protein glycosylation in Arthrobacter agilis

Class: Protein modification. Proteins placed by automatic annotation (unreviewed entries).

Other members. Genes: CVO76_03445 (A0A2L0UC48)
